Organism: Glycine max
Source: MapMan bin assignment (MapMan store resource 533)

Genes assigned to this bin (6):
- LOC100788033 (serine/threonine-protein kinase STY13)
- LOC100791455 (serine/threonine-protein kinase STY13)
- LOC100796762 (serine/threonine-protein kinase STY13)
- LOC100806635 (serine/threonine-protein kinase STY13)
- LOC100807921 (serine/threonine-protein kinase STY13)
- LOC100809898 (serine/threonine-protein kinase STY13)

MapMan bin: External stimuli response > carbon dioxide > sensing and signalling > signal transducer kinase (CBC)
Identifier: 26.2.1.4
Parent bin: External stimuli response > carbon dioxide > sensing and signalling
